Pyrimidine salvage in Thiobacillus denitrificans ATCC 25259

Genome GCF_000012745.1 (Betaproteobacteria); 4 of 11 orthologous groups present.

- SsnA, Cytosine deaminase (COG0402; EC 3.5.4.1): TBD_RS04765 (WP_011311459.1, 441 aa)
  cytosine + H2O + H(+) = uracil + NH4(+)
- PyrR, Uracil phosphoribosyltransferase (COG2065; EC 2.4.2.9): TBD_RS00510 (WP_011310616.1, 186 aa), TBD_RS12950 (WP_011313093.1, 164 aa)
  UMP + diphosphate = 5-phospho-alpha-D-ribose 1-diphosphate + uracil
- NrdB, Ribonucleotide reductase beta subunit (COG0208; EC 1.17.4.1): TBD_RS09900 (WP_011312487.1, 376 aa)
  a 2'-deoxyribonucleoside 5'-diphosphate + [thioredoxin]-disulfide + H2O = a ribonucleoside 5'-diphosphate + [thioredoxin]-dithiol
- NrdA, Ribonucleotide reductase alpha subunit (COG0209; EC 1.17.4.1): TBD_RS00280 (WP_011310571.1, 600 aa), TBD_RS09905 (WP_148203041.1, 963 aa)
  a 2'-deoxyribonucleoside 5'-diphosphate + [thioredoxin]-disulfide + H2O = a ribonucleoside 5'-diphosphate + [thioredoxin]-dithiol
Not found in this genome: Cdd (COG0295), Upp (COG0035), Udk (COG0572), DeoA (COG0213), Tdk (COG1435), Udp (COG2820), URH1 (COG1957)
